A KEGG organism pathway
Organism: Vicugna pacos (alpaca) (Eukaryotes > Animals > Mammals > Artiodactyla)
Projected from a reference pathway through KEGG orthologs, so not all of it need apply to this organism.

Genes
* UBE2R2 (102528326): ubiquitin-conjugating enzyme E2 R2 [K02207; EC 2.3.2.23]
* CDC34 (102532610): ubiquitin-conjugating enzyme E2 R1 [K02207; EC 2.3.2.23]
* UBA52 (102532892): ubiquitin-60S ribosomal protein L40 isoform X4 [K02927]
* UBC (107034080): uncharacterized protein LOC107034080 [K02927]
* RPS27A (102527818): ubiquitin-40S ribosomal protein S27a [K02977]
* SKP1 (102537329): S-phase kinase-associated protein 1 [K03094]
* TRAF6 (102540938): TNF receptor-associated factor 6 [K03175; EC 2.3.2.27]
* UBA1 (102524893): ubiquitin-like modifier-activating enzyme 1 isoform X1 [K03178; EC 6.2.1.45]
* CUL1 (102525911): cullin 1 [K03347]
* ANAPC1 (102532098): anaphase-promoting complex subunit 1 [K03348]
* ANAPC2 (102542297): anaphase-promoting complex subunit 2 [K03349]
* CDC27 (102529536): anaphase-promoting complex subunit 3 [K03350]
* ANAPC4 (102525043): anaphase-promoting complex subunit 4 [K03351]
* ANAPC5 (102532359): anaphase-promoting complex subunit 5 [K03352]
* CDC16 (102527723): anaphase-promoting complex subunit 6 [K03353]
* ANAPC7 (102537061): anaphase-promoting complex subunit 7 [K03354]
* CDC23 (102535088): anaphase-promoting complex subunit 8 [K03355]
* ANAPC10 (102529960): anaphase-promoting complex subunit 10 [K03357]
* ANAPC11 (102528317): anaphase-promoting complex subunit 11 [K03358]
* CDC26 (102544263): anaphase-promoting complex subunit 12 [K03359]
* BTRC (102528542): F-box and WD-40 domain protein 1/11 [K03362]
* FBXW11 (102539625): F-box and WD-40 domain protein 1/11 [K03362]
* CDC20 (102539307): cell division cycle 20, cofactor of APC complex [K03363]
* FZR1 (102537138): cell division cycle 20-like protein 1, cofactor of APC complex [K03364]
* RBX1 (102535913): E3 ubiquitin-protein ligase RBX1 [K03868; EC 2.3.2.32]
* CUL3 (102534911): cullin-3 isoform X1 [K03869]
* CUL2 (102531689): cullin 2 [K03870]
* VHL (102543226): von Hippel-Lindau disease tumor supressor [K03871]
* ELOC (102540948): elongin-C [K03872]
* 102531002: elongin-B-like [K03873]
* ELOB (116284127): elongin-B [K03873]
* SKP2 (102541169): S-phase kinase-associated protein 2 isoform X1 [K03875]
* MAP3K1 (102530799): LOW QUALITY PROTEIN: mitogen-activated protein kinase kinase kinase 1 [K04416; EC 2.7.11.25]
* SIAH1 (102531143): E3 ubiquitin-protein ligase SIAH1 isoform X1 [K04506; EC 2.3.2.27]
* UBE2L3 (116279040): ubiquitin-conjugating enzyme E2 L3 [K04552; EC 2.3.2.23]
* UBE2L6 (102527345): ubiquitin/ISG15-conjugating enzyme E2 L6 isoform X2 [K04553; EC 2.3.2.23]
* UBE2J2 (102533523): ubiquitin-conjugating enzyme E2 J2 [K04554; EC 2.3.2.23]
* UBE2G2 (102531130): ubiquitin-conjugating enzyme E2 G2 isoform X2 [K04555; EC 2.3.2.23]
* PRKN (102541584): E3 ubiquitin-protein ligase parkin isoform X2 [K04556; EC 2.3.2.31]
* UBE2K (102542560): ubiquitin-conjugating enzyme E2 K [K04649; EC 2.3.2.23]
* SMURF1 (102540990): E3 ubiquitin-protein ligase SMURF1 [K04678; EC 2.3.2.26]
* SMURF2 (102542105): LOW QUALITY PROTEIN: E3 ubiquitin-protein ligase SMURF2 [K04678; EC 2.3.2.26]
* SOCS1 (102526023): suppressor of cytokine signaling 1 [K04694]
* SOCS3 (102543930): suppressor of cytokine signaling 3 [K04696]
* PIAS1 (102538431): E3 SUMO-protein ligase PIAS1 [K04706; EC 2.3.2.-]
* CBL (102534267): E3 ubiquitin-protein ligase CBL [K04707; EC 2.3.2.27]
* XIAP (102540218): E3 ubiquitin-protein ligase XIAP isoform X2 [K04725; EC 2.3.2.27]
* WWP2 (102544759): NEDD4-like E3 ubiquitin-protein ligase WWP2 isoform X1 [K05630; EC 2.3.2.26]
* ITCH (102527039): E3 ubiquitin-protein ligase Itchy homolog [K05632; EC 2.3.2.26]
* WWP1 (102525102): NEDD4-like E3 ubiquitin-protein ligase WWP1 [K05633; EC 2.3.2.26]
* MDM2 (102536736): E3 ubiquitin-protein ligase Mdm2 isoform X1 [K06643; EC 2.3.2.27]
* UBE2C (102532088): ubiquitin-conjugating enzyme E2 C [K06688; EC 2.3.2.23]
* UBE2D2 (102528513): ubiquitin-conjugating enzyme E2 D2 [K06689; EC 2.3.2.23]
* UBE2D3 (102530953): ubiquitin-conjugating enzyme E2 D3 isoform X2 [K06689; EC 2.3.2.23]
* UBE2D1 (102544252): ubiquitin-conjugating enzyme E2 D1 [K06689; EC 2.3.2.23]
* RHOBTB1 (102526044): rho-related BTB domain-containing protein 1 isoform X1 [K07868]
* RHOBTB2 (102541113): rho-related BTB domain-containing protein 2 isoform X2 [K07868]
* MID1 (102526318): E3 ubiquitin-protein ligase Midline-1 isoform X1 [K08285; EC 2.3.2.27]
* UBB (102536027): polyubiquitin-B [K08770]
* STUB1 (102535646): E3 ubiquitin-protein ligase CHIP [K09561; EC 2.3.2.27]
* PML (102527691): LOW QUALITY PROTEIN: protein PML [K10054; EC 2.3.2.-]
* FBXO2 (102530657): F-box protein 2 [K10099]
* DDB2 (102532209): DNA damage-binding protein 2 isoform X7 [K10140]
* COP1 (102543434): E3 ubiquitin-protein ligase COP1 isoform X1 [K10143; EC 2.3.2.27]
* RCHY1 (102533528): RING finger and CHY zinc finger domain-containing protein 1 isoform X1 [K10144; EC 2.3.2.27]
* FBXW7 (102544271): F-box and WD-40 domain protein 7 [K10260]
* FBXW8 (102541556): F-box and WD-40 domain protein 8 [K10264]
* FBXO4 (102537147): F-box protein 4 [K10291]
* KLHL13 (102528188): kelch-like protein 9/13 [K10447]
* KLHL9 (102539505): kelch-like protein 9/13 [K10447]
* KEAP1 (102529949): kelch-like protein 19 [K10456]
* ERCC8 (102534413): DNA excision repair protein ERCC-8 isoform X1 [K10570]
* DET1 (102528565): de-etiolated-1 [K10571]
* UBE2A (102525052): ubiquitin-conjugating enzyme E2 A [K10573; EC 2.3.2.23]
* UBE2B (102536449): ubiquitin-conjugating enzyme E2 B [K10574; EC 2.3.2.23]
* UBE2G1 (102530178): ubiquitin-conjugating enzyme E2 G1 [K10575; EC 2.3.2.23]
* UBE2H (102542534): ubiquitin-conjugating enzyme E2 H isoform X1 [K10576; EC 2.3.2.23]
* UBE2I (102539816): ubiquitin-conjugating enzyme E2 I [K10577]
* UBE2J1 (102536558): ubiquitin-conjugating enzyme E2 J1 [K10578; EC 2.3.2.23]
* UBE2M (102539157): NEDD8-conjugating enzyme Ubc12 [K10579; EC 2.3.2.34]
* UBE2N (102543007): ubiquitin-conjugating enzyme E2 N isoform X2 [K10580; EC 2.3.2.23]
* UBE2O (102533534): LOW QUALITY PROTEIN: (E3-independent) E2 ubiquitin-conjugating enzyme [K10581; EC 2.3.2.24]
* UBE2Q1 (102527795): ubiquitin-conjugating enzyme E2 Q1 [K10582; EC 2.3.2.23]
* UBE2Q2 (102537832): LOW QUALITY PROTEIN: ubiquitin-conjugating enzyme E2 Q2 [K10582; EC 2.3.2.23]
* UBE2S (102544463): ubiquitin-conjugating enzyme E2 S [K10583; EC 2.3.2.23]
* UBE2U (102536733): ubiquitin-conjugating enzyme E2 U [K10584; EC 2.3.2.23]
* UBE2Z (102544820): ubiquitin-conjugating enzyme E2 Z [K10585; EC 2.3.2.23]
* BIRC6 (102537850): baculoviral IAP repeat-containing protein 6 isoform X5 [K10586; EC 2.3.2.23]
* UBE3A (102530922): ubiquitin-protein ligase E3A isoform X1 [K10587; EC 2.3.2.26]
* UBE3B (102535156): ubiquitin-protein ligase E3B isoform X1 [K10588; EC 2.3.2.26]
* TRIP12 (102529499): E3 ubiquitin-protein ligase TRIP12 isoform X6 [K10590; EC 2.3.2.26]
* NEDD4 (102539515): E3 ubiquitin-protein ligase NEDD4 [K10591; EC 2.3.2.26]
* HUWE1 (102532171): E3 ubiquitin-protein ligase HUWE1 isoform X4 [K10592; EC 2.3.2.26]
* UBR5 (102538877): E3 ubiquitin-protein ligase UBR5 isoform X1 [K10593; EC 2.3.2.26]
* HERC1 (102541397): probable E3 ubiquitin-protein ligase HERC1 isoform X1 [K10594; EC 2.3.2.26]
* HERC2 (102545843): E3 ubiquitin-protein ligase HERC2 [K10595; EC 2.3.2.26]
* UBE4A (102542076): ubiquitin conjugation factor E4 A [K10596; EC 2.3.2.27]
* UBE4B (102526579): LOW QUALITY PROTEIN: ubiquitin conjugation factor E4 B [K10597; EC 2.3.2.27]
* PPIL2 (102528203): RING-type E3 ubiquitin-protein ligase PPIL2 isoform X1 [K10598; EC 5.2.1.8]
* PRPF19 (102527104): pre-mRNA-processing factor 19 [K10599; EC 2.3.2.27]
* UBOX5 (102539907): RING finger protein 37 isoform X1 [K10600; EC 2.3.2.27]
* SYVN1 (102527182): E3 ubiquitin-protein ligase synoviolin isoform X1 [K10601; EC 2.3.2.27]
* NHLRC1 (102540037): E3 ubiquitin-protein ligase NHLRC1 isoform X1 [K10602; EC 2.3.2.27]
* AIRE (102529309): autoimmune regulator [K10603]
* MGRN1 (102538338): E3 ubiquitin-protein ligase MGRN1 isoform X2 [K10604; EC 2.3.2.27]
* BRCA1 (102532151): breast cancer type 1 susceptibility protein isoform X1 [K10605; EC 2.3.2.27]
* FANCL (102527981): E3 ubiquitin-protein ligase FANCL isoform X2 [K10606; EC 2.3.2.27]
* TRIM32 (102528387): E3 ubiquitin-protein ligase TRIM32 [K10607; EC 2.3.2.27]
* TRIM37 (102542196): E3 ubiquitin-protein ligase TRIM37 isoform X1 [K10608; EC 2.3.2.27]
* CUL4A (102530001): cullin-4A [K10609]
* CUL4B (102543024): cullin-4B isoform X1 [K10609]
* DDB1 (102525836): DNA damage-binding protein 1 [K10610]
* RNF7 (107033403): RING-box protein 2 [K10611]
* CUL5 (102526157): cullin-5 isoform X1 [K10612]
* CUL7 (102543950): cullin 7 [K10613]
* HERC3 (102533956): probable E3 ubiquitin-protein ligase HERC3 isoform X1 [K10614; EC 2.3.2.26]
* HERC4 (102524631): probable E3 ubiquitin-protein ligase HERC4 isoform X1 [K10615; EC 2.3.2.26]
* SAE1 (102530984): SUMO-activating enzyme subunit 1 isoform X1 [K10684; EC 6.2.1.45]
* UBA2 (102543775): SUMO-activating enzyme subunit 2 [K10685; EC 6.2.1.45]
* UBA3 (102533039): NEDD8-activating enzyme E1 catalytic subunit [K10686; EC 6.2.1.64]
* UBE2F (102540158): NEDD8-conjugating enzyme UBE2F isoform X1 [K10687; EC 2.3.2.34]
* UBE2W (102541357): ubiquitin-conjugating enzyme E2 W [K10688; EC 2.3.2.23, 2.3.2.25]
* UBA7 (102538530): ubiquitin-like modifier-activating enzyme 7 isoform X1 [K10698; EC 6.2.1.45]
* UBA6 (102536326): ubiquitin-like modifier-activating enzyme 6 isoform X2 [K10699; EC 6.2.1.45]
* ANAPC13 (116278921): anaphase-promoting complex subunit 13 [K12456]
* NEDD4L (102525688): E3 ubiquitin-protein ligase NEDD4-like isoform X7 [K13305; EC 2.3.2.26]
* BIRC2 (102530205): baculoviral IAP repeat-containing protein 2 [K16060]
* BIRC3 (102539995): baculoviral IAP repeat-containing protein 3 [K16060]
* BIRC7 (102526047): baculoviral IAP repeat-containing protein 7/8 [K16061]
* PIAS2 (102530160): E3 SUMO-protein ligase PIAS2 [K16063; EC 2.3.2.-]
* PIAS3 (102524818): E3 SUMO-protein ligase PIAS3 [K16064; EC 2.3.2.-]
* PIAS4 (102536898): E3 SUMO-protein ligase PIAS4 [K16065; EC 2.3.2.27]
* UBE2E3 (102539430): ubiquitin-conjugating enzyme E2 E3 [K20217; EC 2.3.2.23]
* UBE2E2 (102540231): ubiquitin-conjugating enzyme E2 E2 isoform X1 [K20217; EC 2.3.2.23]
* 102540481: ubiquitin-conjugating enzyme E2 E1 [K20217; EC 2.3.2.23]
* CBLB (102527933): E3 ubiquitin-protein ligase CBL-B isoform X1 [K22517; EC 2.3.2.27]
* CBLC (102542629): E3 ubiquitin-protein ligase CBL-C isoform X2 [K22518; EC 2.3.2.27]
* ANAPC15 (102535389): anaphase-promoting complex subunit 15 [K25228]
* ANAPC16 (102533042): anaphase-promoting complex subunit 16 [K25229]

The pathway described above: Ubiquitin mediated proteolysis - Vicugna pacos (alpaca)
KEGG pathway vpc04120
Class: Genetic Information Processing > Folding, sorting and degradation
